Protein translocation > nucleus > nucleocytoplasmic transport > cargo receptor activities > export karyopherin (XPO1)
Triticum dicoccoides, MapMan bin assignment (PLAZA 5.0)

Identifier: 23.5.1.2.9
Parent bin: Protein translocation > nucleus > nucleocytoplasmic transport > cargo receptor activities

Genes assigned to this bin (2):
- TRIDC5BG082970
- TRIDC4AG048130
